ATG13
Organism: Homo sapiens
Evidence: text mining, prediction, high-throughput screens or automatic expansion of pathway diagrams; not curated as such by hand
Identifier: O75143
Protein name: Autophagy-related protein 13

Text-mined or predicted regulation:
- RORC (Nuclear receptor ROR-gamma) acts on ATG13 [REACH; PMID 31068964]
- Transcription factors without a cited paper, each regulates transcription of ATG13: CEBPA, CTCF, E2F1, E2F4, ETS1, FOS, GATA2, HNF4A, MITF, STAT1, VDR [PAZAR, DoRothEA confidence D]; LYL1, ZBTB11 [ReMap, DoRothEA confidence D]; RUNX1 [PAZAR, ReMap, DoRothEA confidence B]
- Phosphorylation at Ser224 by MTOR [REACH; PMID 26801615]
- Phosphorylation at Ser248 by RORC [REACH; PMID 31068964]